Clusters of the STRING functional association network
Organism: Cynara cardunculus var. scolymus
Each line gives the genes, then the name.

Ccrd_024161, Ccrd_006775, Ccrd_020590, Ccrd_025148, Ccrd_025562 -> Mixed, incl. TPR and ankyrin repeat-containing protein 1, and Bet v I type allergen
Ccrd_007541, Ccrd_007348, Ccrd_004063, Ccrd_020295, Ccrd_012542, Ccrd_012082, Ccrd_007349, Ccrd_020484, Ccrd_007350, Ccrd_006290 -> Mixed, incl. Bet v I/Major latex protein, and U1-like zinc finger
Ccrd_007541, Ccrd_007348, Ccrd_004063, Ccrd_020295, Ccrd_006290 -> Mixed, incl. Polyketide cyclase / dehydrase and lipid transport, and Regulation of protein serine/threonine phosphatase activity
Ccrd_008212, Ccrd_017649, Ccrd_017617, Ccrd_012289, Ccrd_007162, Ccrd_005695 -> Mixed, incl. U1-like zinc finger, and Transmembrane protein DDB_G0292058-like
Ccrd_022967, Ccrd_017345, Ccrd_011974, Ccrd_014847, Ccrd_013166 -> O-acyltransferase WSD1, C-terminal, and K Homology domain, type 1
Ccrd_006177, Ccrd_023144, Ccrd_021732, Ccrd_018773, Ccrd_018523, Ccrd_025012 -> Mixed, incl. NEMP family, and TPR and ankyrin repeat-containing protein 1
Ccrd_026189, Ccrd_008015, Ccrd_003264, Ccrd_002256, Ccrd_021941, Ccrd_020308, Ccrd_016482, Ccrd_015952, Ccrd_012124, Ccrd_026070, Ccrd_005668, Ccrd_004336, Ccrd_022243 -> Mostly uncharacterized, incl. Histone H3-K4 demethylation, and NEMP family
Ccrd_021941, Ccrd_016482, Ccrd_015952, Ccrd_012124, Ccrd_026070, Ccrd_004336 -> Mixed, incl. NEMP family, and Extended PHD (ePHD) domain
Ccrd_024915, Ccrd_024568, Ccrd_025820, Ccrd_006706, Ccrd_004343, Ccrd_001153, Ccrd_021972, Ccrd_020557, Ccrd_018490, Ccrd_016508, Ccrd_015715, Ccrd_014870, Ccrd_009956, Ccrd_022812, Ccrd_020256, Ccrd_025345, Ccrd_020717, Ccrd_018537, Ccrd_015384, Ccrd_015022, Ccrd_009160 -> Mostly uncharacterized, incl. Protein of unknown function DUF3511, and Protein of unknown function DUF868, plant
Ccrd_024568, Ccrd_025820, Ccrd_020557, Ccrd_018490, Ccrd_016508, Ccrd_015715, Ccrd_014870, Ccrd_009956, Ccrd_022812, Ccrd_020256, Ccrd_025345, Ccrd_020717, Ccrd_018537, Ccrd_015384 -> Mixed, incl. Protein of unknown function DUF868, plant, and Immunoglobulin superfamily member 5
Ccrd_024568, Ccrd_025820, Ccrd_020557, Ccrd_018490, Ccrd_016508, Ccrd_020256, Ccrd_018537, Ccrd_015384 -> Mixed, incl. DNA-binding domain, and Protein of unknown function DUF3511
Ccrd_024915, Ccrd_006706, Ccrd_004343, Ccrd_001153, Ccrd_021972, Ccrd_015022, Ccrd_009160 -> Mixed, incl. Protein of unknown function DUF3511, and Heavy metal-associated isoprenylated plant protein 4/7/8/17/18/19
Ccrd_026392, Ccrd_008051, Ccrd_004154, Ccrd_003807, Ccrd_000703, Ccrd_020459, Ccrd_026128, Ccrd_004153, Ccrd_020412, Ccrd_016576, Ccrd_012872, Ccrd_012740 -> Mostly uncharacterized, incl. Pentatricopeptide repeat-containing protein PPR5-like, and Legume lectin domain
Ccrd_026392, Ccrd_008051, Ccrd_020459, Ccrd_026128, Ccrd_012872, Ccrd_012740 -> Pentatricopeptide repeat-containing protein PPR5-like, and PPR repeat
Ccrd_004154, Ccrd_000703, Ccrd_004153, Ccrd_020412, Ccrd_016576 -> Mixed, incl. Legume lectin domain, and K Homology domain, type 1
Ccrd_024978, Ccrd_007142, Ccrd_007040, Ccrd_006608, Ccrd_001198, Ccrd_021098, Ccrd_015642, Ccrd_014118, Ccrd_013709, Ccrd_012777, Ccrd_009944, Ccrd_009535, Ccrd_014203, Ccrd_011986, Ccrd_009946, Ccrd_021378, Ccrd_018989, Ccrd_016279 -> Mixed, incl. RNA-binding protein ZFP36-like, and SUZ domain
Ccrd_024978, Ccrd_007142, Ccrd_007040, Ccrd_021098, Ccrd_015642, Ccrd_012777, Ccrd_009944, Ccrd_009535, Ccrd_009946, Ccrd_021378, Ccrd_018989, Ccrd_016279 -> RNA-binding protein ZFP36-like, and Early nodulin 93 ENOD93 protein
Ccrd_024978, Ccrd_007040, Ccrd_021098, Ccrd_009946, Ccrd_021378, Ccrd_018989 -> Mixed, incl. MAC/Perforin domain, and Early nodulin 93 ENOD93 protein
Ccrd_007142, Ccrd_015642, Ccrd_012777, Ccrd_009944, Ccrd_009535, Ccrd_016279 -> RNA-binding protein ZFP36-like
Ccrd_006608, Ccrd_001198, Ccrd_014118, Ccrd_013709, Ccrd_014203, Ccrd_011986 -> Mixed, incl. SUZ domain, and Transcription activator GLK1/2-like
Ccrd_007681, Ccrd_006800, Ccrd_005664, Ccrd_003386, Ccrd_003353, Ccrd_002026, Ccrd_022945, Ccrd_022778, Ccrd_020141, Ccrd_018192, Ccrd_015900, Ccrd_014829, Ccrd_011239, Ccrd_010854, Ccrd_025851, Ccrd_005663, Ccrd_022491, Ccrd_010339, Ccrd_005662, Ccrd_022002, Ccrd_015069 -> Mixed, incl. Rescue of stalled ribosome, and Protein ufmylation
Ccrd_007681, Ccrd_006800, Ccrd_005664, Ccrd_003386, Ccrd_002026, Ccrd_022945, Ccrd_020141, Ccrd_015900, Ccrd_005663, Ccrd_022491, Ccrd_010339, Ccrd_005662, Ccrd_022002, Ccrd_015069 -> Rescue of stalled ribosome, and VLRF1/Vms1
Ccrd_005664, Ccrd_022945, Ccrd_020141, Ccrd_015900, Ccrd_005663, Ccrd_022491, Ccrd_005662 -> Ribosome-associated ubiquitin-dependent protein catabolic process, and Activating signal cointegrator 1-like
Ccrd_003386, Ccrd_002026, Ccrd_010339, Ccrd_022002, Ccrd_015069 -> RQC complex
Ccrd_003353, Ccrd_022778, Ccrd_018192, Ccrd_014829, Ccrd_011239, Ccrd_025851 -> Protein ufmylation
Ccrd_005144, Ccrd_019242, Ccrd_018469, Ccrd_016620, Ccrd_014791 -> Cyclin-dependent protein kinase inhibitor SMR
Ccrd_026838, Ccrd_025727, Ccrd_026296, Ccrd_026297, Ccrd_007962, Ccrd_023172, Ccrd_016260, Ccrd_026411, Ccrd_007335, Ccrd_002932, Ccrd_012734, Ccrd_005564 -> Mixed, incl. Probable inactive purple acid phosphatase 14/16/28/29, and Probable lipid transfer
Ccrd_026838, Ccrd_025727, Ccrd_023172, Ccrd_016260, Ccrd_026411, Ccrd_007335 -> Mixed, incl. Fascin, and Berberine/berberine-like
Ccrd_024659, Ccrd_024891, Ccrd_008162, Ccrd_007905, Ccrd_004334, Ccrd_001774, Ccrd_001358, Ccrd_000832, Ccrd_000658, Ccrd_000162, Ccrd_023147, Ccrd_022225, Ccrd_021548, Ccrd_019276, Ccrd_018194, Ccrd_016108, Ccrd_016050, Ccrd_015254, Ccrd_014737, Ccrd_014496, Ccrd_013495, Ccrd_012708, Ccrd_010611, Ccrd_009507, Ccrd_009506, Ccrd_005105, Ccrd_001944, Ccrd_000777, Ccrd_000137, Ccrd_022369, Ccrd_021216, Ccrd_015937, Ccrd_013626, Ccrd_012260, Ccrd_008468, Ccrd_008012, Ccrd_000811, Ccrd_019799, Ccrd_018629 -> Mixed, incl. QUIRKY-like, second C2 domain, and Kelch
Ccrd_024659, Ccrd_008162, Ccrd_007905, Ccrd_004334, Ccrd_001774, Ccrd_001358, Ccrd_000658, Ccrd_000162, Ccrd_023147, Ccrd_022225, Ccrd_021548, Ccrd_019276, Ccrd_018194, Ccrd_016108, Ccrd_016050, Ccrd_015254, Ccrd_014496, Ccrd_013495, Ccrd_012708, Ccrd_010611, Ccrd_009507, Ccrd_009506, Ccrd_005105, Ccrd_000777, Ccrd_000137, Ccrd_022369, Ccrd_021216, Ccrd_015937, Ccrd_013626, Ccrd_012260, Ccrd_008012, Ccrd_000811, Ccrd_019799, Ccrd_018629 -> Mixed, incl. QUIRKY-like, second C2 domain, and Kelch
Ccrd_024659, Ccrd_007905, Ccrd_001774, Ccrd_000162, Ccrd_023147, Ccrd_022225, Ccrd_021548, Ccrd_019276, Ccrd_018194, Ccrd_016108, Ccrd_016050, Ccrd_015254, Ccrd_013495, Ccrd_010611, Ccrd_009507, Ccrd_009506, Ccrd_005105, Ccrd_000777, Ccrd_000137, Ccrd_022369, Ccrd_021216, Ccrd_015937, Ccrd_012260, Ccrd_000811, Ccrd_019799, Ccrd_018629 -> Mixed, incl. QUIRKY-like, second C2 domain, and TLC domain-containing protein At5g14285-like
Ccrd_007905, Ccrd_000162, Ccrd_023147, Ccrd_022225, Ccrd_019276, Ccrd_018194, Ccrd_016108, Ccrd_016050, Ccrd_015254, Ccrd_010611, Ccrd_009506, Ccrd_005105, Ccrd_000777, Ccrd_000137, Ccrd_022369, Ccrd_021216, Ccrd_015937, Ccrd_012260, Ccrd_000811, Ccrd_019799, Ccrd_018629 -> Mixed, incl. TLC domain-containing protein At5g14285-like, and QUIRKY-like, second C2 domain
Ccrd_000162, Ccrd_023147, Ccrd_022225, Ccrd_019276, Ccrd_018194, Ccrd_016108, Ccrd_015254, Ccrd_010611, Ccrd_009506, Ccrd_005105, Ccrd_000777, Ccrd_022369, Ccrd_021216, Ccrd_015937, Ccrd_012260, Ccrd_000811 -> Mixed, incl. TLC domain-containing protein At5g14285-like, and QUIRKY-like, second C2 domain
Ccrd_000162, Ccrd_023147, Ccrd_019276, Ccrd_018194, Ccrd_016108, Ccrd_015254, Ccrd_009506, Ccrd_000777, Ccrd_021216, Ccrd_015937, Ccrd_000811 -> Mixed, incl. TLC domain-containing protein At5g14285-like, and QUIRKY-like, second C2 domain
Ccrd_015254, Ccrd_009506, Ccrd_021216, Ccrd_015937, Ccrd_000811 -> Mixed, incl. Putative pre-16S rRNA nuclease, and TLC domain-containing protein At5g14285-like
Ccrd_000162, Ccrd_019276, Ccrd_018194, Ccrd_016108, Ccrd_000777 -> Mixed, incl. TLC domain-containing protein At5g14285-like, and QUIRKY-like, second C2 domain
Ccrd_022225, Ccrd_010611, Ccrd_005105, Ccrd_022369, Ccrd_012260 -> Mixed, incl. TLC domain-containing protein At5g14285-like, and Protein of unknown function DUF1644
Ccrd_026901, Ccrd_025229, Ccrd_025178, Ccrd_024864, Ccrd_024655, Ccrd_026353, Ccrd_007075, Ccrd_006196, Ccrd_002799, Ccrd_002637, Ccrd_002236, Ccrd_000454, Ccrd_000293, Ccrd_023683, Ccrd_023246, Ccrd_023108, Ccrd_022377, Ccrd_022284, Ccrd_020745, Ccrd_020467, Ccrd_019661, Ccrd_015685, Ccrd_015684, Ccrd_015546, Ccrd_013767, Ccrd_013403, Ccrd_012572, Ccrd_012265, Ccrd_010594, Ccrd_025266, Ccrd_022740, Ccrd_022274, Ccrd_023682, Ccrd_022140, Ccrd_020746, Ccrd_019599, Ccrd_019025, Ccrd_018274, Ccrd_016349, Ccrd_014977, Ccrd_013253, Ccrd_012210, Ccrd_011889, Ccrd_011025 -> Mixed, incl. Protein disulfide isomerase activity, and Calreticulin family
Ccrd_007905, Ccrd_016050, Ccrd_000137, Ccrd_019799, Ccrd_018629 -> Mixed, incl. QUIRKY-like, second C2 domain, and BTB/POZ domain
Ccrd_026901, Ccrd_025229, Ccrd_025178, Ccrd_024655, Ccrd_006196, Ccrd_002637, Ccrd_023683, Ccrd_023246, Ccrd_023108, Ccrd_022377, Ccrd_022284, Ccrd_020745, Ccrd_020467, Ccrd_019661, Ccrd_015685, Ccrd_015684, Ccrd_015546, Ccrd_013767, Ccrd_013403, Ccrd_012572, Ccrd_012265, Ccrd_010594, Ccrd_022740, Ccrd_022274, Ccrd_023682, Ccrd_022140, Ccrd_020746, Ccrd_019599, Ccrd_019025, Ccrd_014977, Ccrd_012210, Ccrd_011889, Ccrd_011025 -> Protein disulfide isomerase activity, and Calreticulin family
